LPS core biosynthesis in Candidatus Sulfurimonas baltica

Class: Bacterial outer membrane biogenesis. Proteins placed by automatic annotation (unreviewed entries).

Member: lipid IVA 3-deoxy-D-manno-octulosonic acid transferase (EC 2.4.99.12). Genes: waaA (HUE88_10790, A0A7S7LU78)
  lipid IVA (E. coli) + CMP-3-deoxy-beta-D-manno-octulosonate = alpha-Kdo-(2->6)-lipid IVA (E. coli) + CMP + H(+) [RHEA:28066]
